EMBL GEMs Lactobacillus thailandensis DSM 22698 JCM 13996: Membrane Metabolism
Organism: Lactobacillus thailandensis DSM 22698 JCM 13996
9 reactions and 1 gene.
The model file names no subsystems; reactions are grouped by the subsystem or pathway that their identifiers have in BiGG, VMH, KEGG or MetaCyc, so a group may be only a fragment of its pathway.

- 3 H+ + (S)-Methylmalonyl-CoA + 2 Nicotinamide adenine dinucleotide phosphate - reduced + Arachidic acid => CO2 + Coenzyme A + H2O + 2 Nicotinamide adenine dinucleotide phosphate + Methyl behenic acid in the cytosol. FASm220, encoded by WP_054750573.1.
- 3 H+ + (S)-Methylmalonyl-CoA + 2 Nicotinamide adenine dinucleotide phosphate - reduced + Methyl behenic acid => CO2 + Coenzyme A + H2O + 2 Nicotinamide adenine dinucleotide phosphate + Dimethyl lignoceric acid in the cytosol. FASm240, encoded by WP_054750573.1.
- 3 H+ + (S)-Methylmalonyl-CoA + 2 Nicotinamide adenine dinucleotide phosphate - reduced + Dimethyl lignoceric acid => CO2 + Coenzyme A + H2O + 2 Nicotinamide adenine dinucleotide phosphate + Tri-methyl hexacosanoate in the cytosol. FASm260, encoded by WP_054750573.1.
- 3 H+ + (S)-Methylmalonyl-CoA + 2 Nicotinamide adenine dinucleotide phosphate - reduced + Tri-methyl hexacosanoate => CO2 + Coenzyme A + H2O + 2 Nicotinamide adenine dinucleotide phosphate + Tetra-methyl octacosanoate in the cytosol. FASm280, encoded by WP_054750573.1.
- 2 H+ + 2 Tetra-methyl octacosanoate + Phthiocerol A => 2 H2O + Phthiocerol dimycocerosate A (Mtb) in the cytosol. PDIMAS, no gene assigned.
- 14 H+ + 2 Malonyl-CoA + 2 (S)-Methylmalonyl-CoA + 10 Nicotinamide adenine dinucleotide phosphate - reduced + Eicosanoyl-ACP (n-C20:0) => 2 CO2 + 4 Coenzyme A + 5 H2O + 10 Nicotinamide adenine dinucleotide phosphate + Phthiocerol precursor bound ACP in the cytosol. PREPTHS, no gene assigned.
- H2O + Phthiocerol precursor bound ACP => Acyl carrier protein + H+ + Phthiocerol precursor in the cytosol. PREPHACPH, no gene assigned.
- H+ + Phthiocerol precursor => CO2 + Phthiodolone in the cytosol. PHTHDLS, no gene assigned.
- S-Adenosyl-L-methionine + Nicotinamide adenine dinucleotide phosphate - reduced + Phthiodolone => S-Adenosyl-L-homocysteine + Nicotinamide adenine dinucleotide phosphate + Phthiocerol A in the cytosol. PHTHS, no gene assigned.